# ABC transporters - Mycolicibacterium gadium
KEGG pathway mgad02010
Organism: Mycolicibacterium gadium (Prokaryotes > Bacteria > Actinomycetota > Mycolicibacterium)
Projected from a reference pathway through KEGG orthologs, so not all of it need apply to this organism.
Class: Environmental Information Processing > Membrane transport

[Interactions and regulation (reference wiring, genes placed by orthology)]
Sulfate/Thiosulfate is linked to the complex of cysA + cysW + cysT (relation type not given).
Orthophosphate is linked to the complex of pstB + MGAD_35440 [pstA] + MGAD_35450 [pstC] + MGAD_35460 [pstS] (relation type not given).
L-Glutamine is linked to the complex of MGAD_29530 [glnQ] + MGAD_29540 [glnH] (relation type not given).
Lipopolysaccharide is linked to the complex of MGAD_40370 [wzt] + MGAD_40390 [wzm] (relation type not given).
Alkanesulfonate is linked to the complex of ssuB + MGAD_10030 [ssuC] + MGAD_10010 [ssuA] (relation type not given).
Spermidine/Putrescine is linked to the complex of potA + MGAD_09750 [potB] + MGAD_09760 [potC] + MGAD_09740 [potD] (relation type not given).
Fe3+ is linked to the complex of fbpC_2 + sfuB + MGAD_17270 [afuA] (relation type not given).
Molybdate is linked to the complex of modC + modB + modA (relation type not given).
L-Cystine is linked to the complex of MGAD_39740 [tcyC] + MGAD_39730 [tcyA] (relation type not given).
L-Glutamate is linked to the complex of MGAD_15280 [gluA] + MGAD_15320 [gluD] + MGAD_15300 [gluC] + MGAD_15290 [gluB] (relation type not given).
Ciprofloxacin/Norfloxacin/Moxifloxacin is linked to the complex of MGAD_14580 [fluoroquinolone transport system ATP-binding protein] + MGAD_14570 [fluoroquinolone transport system permease protein] + MGAD_14560 [fluoroquinolone transport system permease protein] (relation type not given).
Maltose/Maltodextrin is linked to MGAD_33210 [msmX]/MGAD_54100 [msmX] (relation type not given).
Betaine/Choline/L-Proline is linked to the complex of MGAD_23340 [opuA]/MGAD_39980 [opuA] + MGAD_23330 [opuBD] group (MGAD_23330 [opuBD], MGAD_23350 [opuBD], MGAD_39960 [opuBD], MGAD_39970 [opuBD]) + MGAD_23320 [opuC]/MGAD_39990 [opuC] (relation type not given).
Galactose oligosaccharide/Cyclomaltodextrin/Maltodextrin is linked to MGAD_33210 [msmX]/MGAD_54100 [msmX] (relation type not given).
L-Valine/L-Leucine/L-Isoleucine is linked to the complex of MGAD_05210 [livF] + MGAD_05200 [livG] + MGAD_05190 [livM] + MGAD_05180 [livH] + MGAD_05170 [livK]/MGAD_17590 [livK]/MGAD_17660 [livK] (relation type not given).
Melibiose/Raffinose/Isomaltotriose is linked to MGAD_33210 [msmX]/MGAD_54100 [msmX] (relation type not given).
Mannitol/D-Sorbitol is linked to the complex of MGAD_33210 [msmX]/MGAD_54100 [msmX] + MGAD_33220 [smoG] + MGAD_33230 [smoF] + MGAD_33240 [smoE] (relation type not given).
Urea is linked to the complex of MGAD_13370 [urtE] + MGAD_13360 [urtD] + MGAD_13350 [urtC] + MGAD_13340 [urtB] + MGAD_13330 [urtA] (relation type not given).
Sucrose/Maltose/alpha,alpha-Trehalose is linked to MGAD_33210 [msmX]/MGAD_54100 [msmX] (relation type not given).
alpha,alpha-Trehalose/Maltose is linked to the complex of MGAD_54090 [thuG] + MGAD_54080 [thuF] + MGAD_54070 [thuE] (relation type not given).
Glutathione is linked to the complex of oppD + oppC + MGAD_54860 [gsiC] + MGAD_54830 [gsiB] (relation type not given).
Cellobiose is linked to MGAD_33210 [msmX]/MGAD_54100 [msmX] (relation type not given).
alpha-1,5-L-Arabinobiose/alpha-1,5-L-Arabinotriose/alpha-1,5-L-Arabinotetraose is linked to MGAD_33210 [msmX]/MGAD_54100 [msmX] (relation type not given).
Chitobiose is linked to MGAD_33210 [msmX]/MGAD_54100 [msmX] (relation type not given).
Phospholipid is linked to the complex of mkl + yrbE4B group (yrbE4B, yrbE3A, yrbE3B_2, yrbE3B_1, MGAD_23280 [mlaE], MGAD_23290 [mlaE], MGAD_32060 [mlaE], MGAD_32070 [mlaE], MGAD_36750 [mlaE], MGAD_44720 [mlaE], MGAD_44730 [mlaE], MGAD_52720 [mlaE], MGAD_52730 [mlaE], MGAD_57310 [mlaE], MGAD_57320 [mlaE], MGAD_00220 [mlaE]) + mce3D_1 group (mce3D_1, mce3B_1, mce3B_2, mce3D_2, lprM_2, mce3A_2, mce3C_2, mce3D_3, mce3A_1, mce3C_1, lprM_1, mce3F, MGAD_23220 [mlaD], MGAD_23230 [mlaD], MGAD_23240 [mlaD], MGAD_23250 [mlaD], MGAD_23260 [mlaD], MGAD_32000 [mlaD], MGAD_32010 [mlaD], MGAD_32030 [mlaD], MGAD_32050 [mlaD], MGAD_35760 [mlaD], MGAD_36680 [mlaD], MGAD_36690 [mlaD], MGAD_36700 [mlaD], MGAD_36710 [mlaD], MGAD_36720 [mlaD], MGAD_36730 [mlaD], MGAD_44740 [mlaD], MGAD_44750 [mlaD], MGAD_44760 [mlaD], MGAD_44770 [mlaD], MGAD_44780 [mlaD], MGAD_44790 [mlaD], MGAD_52740 [mlaD], MGAD_52760 [mlaD], MGAD_52790 [mlaD], MGAD_57330 [mlaD], MGAD_57340 [mlaD], MGAD_57350 [mlaD], MGAD_57360 [mlaD], MGAD_57370 [mlaD], MGAD_57380 [mlaD], MGAD_58870 [mlaD], MGAD_58880 [mlaD], MGAD_58920 [mlaD], MGAD_58930 [mlaD], MGAD_00250 [mlaD], MGAD_00280 [mlaD], MGAD_23270 [mlaD]) (relation type not given).
D-Glucose/D-Mannose is linked to MGAD_33210 [msmX]/MGAD_54100 [msmX] (relation type not given).
Cobalt ion is linked to the complex of cbiQ + cbiM + MGAD_16300 [cbiO] + MGAD_16320 [cbiN] (relation type not given).
Nickel is linked to the complex of cbiQ + cbiM + MGAD_16300 [cbiO] (relation type not given).
Biotin is linked to MGAD_01960 [ecfT] (relation type not given).

[Genes]
MGAD_01370: sulfate ABC transporter substrate-binding protein [K23163]
cysT (MGAD_01380): sulfate ABC transporter permease subunit CysT [K02046]
cysW (MGAD_01390): sulfate ABC transporter permease subunit CysW [K02047]
cysA (MGAD_01400): sulfate/thiosulfate import ATP-binding protein CysA [K02045; EC 7.3.2.3]
MGAD_10010: ABC transporter substrate-binding protein [K15553]
MGAD_10030: ABC transporter permease [K15554]
ssuB (MGAD_10020): aliphatic sulfonates import ATP-binding protein SsuB [K15555; EC 7.6.2.14]
modA (MGAD_14920): molybdate-binding protein [K02020]
modB (MGAD_07820): molybdenum transport system permease protein ModB [K02018]
modC (MGAD_07830): molybdenum import ATP-binding protein ModC [K02017; EC 7.3.2.5]
MGAD_17270: iron ABC transporter substrate-binding protein [K02012]
sfuB (MGAD_17280): iron ABC transporter permease [K02011]
fbpC_2 (MGAD_17290): Fe(3+) ions import ATP-binding protein FbpC [K02010; EC 7.2.2.7]
MGAD_09740: twin-arginine translocation pathway signal protein [K11069]
MGAD_09760: ABC transporter permease [K11070]
MGAD_09750: ABC transporter permease [K11071]
potA (MGAD_09730): spermidine/putrescine import ATP-binding protein PotA [K11072; EC 7.6.2.11]
MGAD_23320: glycine/betaine ABC transporter substrate-binding protein [K05845]
MGAD_39990: putative amino acid ABC transporter [K05845]
MGAD_23330: permease [K05846]
MGAD_23350: ABC transporter permease [K05846]
MGAD_39960: ABC transporter permease [K05846]
MGAD_39970: ABC transporter permease [K05846]
MGAD_23340: ABC transporter [K05847; EC 7.6.2.9]
MGAD_39980: proline/glycine betaine ABC transporter ATP-binding protein [K05847; EC 7.6.2.9]
MGAD_33210: ABC transporter ATP-binding protein [K10112; EC 7.5.2.-]
MGAD_54100: ABC transporter ATP-binding protein [K10112; EC 7.5.2.-]
MGAD_33240: sugar ABC transporter substrate-binding protein [K10227]
MGAD_33230: sugar ABC transporter permease [K10228]
MGAD_33220: sugar ABC transporter permease [K10229]
MGAD_54070: ABC transporter substrate-binding protein [K10236]
MGAD_54080: ABC transporter permease [K10237]
MGAD_54090: ABC transporter permease [K10238]
MGAD_23220: putative Mce family protein [K02067]
MGAD_23230: putative Mce family protein [K02067]
MGAD_23240: putative Mce family protein [K02067]
MGAD_23250: putative Mce family protein [K02067]
MGAD_23260: putative Mce family protein [K02067]
MGAD_32000: mammalian cell entry protein [K02067]
MGAD_32010: mammalian cell entry protein [K02067]
mce3D_1 (MGAD_32020): Mce family protein Mce3D [K02067]
MGAD_32030: mammalian cell entry protein [K02067]
mce3B_1 (MGAD_32040): Mce family protein Mce3B [K02067]
MGAD_32050: virulence factor [K02067]
MGAD_35760: virulence factor Mce family protein [K02067]
MGAD_36680: mammalian cell entry protein [K02067]
MGAD_36690: mammalian cell entry protein [K02067]
MGAD_36700: mammalian cell entry protein [K02067]
MGAD_36710: mammalian cell entry protein [K02067]
MGAD_36720: mammalian cell entry protein [K02067]
MGAD_36730: MCE-family protein Mce4A [K02067]
MGAD_44740: virulence factor Mce family protein [K02067]
MGAD_44750: mammalian cell entry protein [K02067]
MGAD_44760: mammalian cell entry protein [K02067]
MGAD_44770: mammalian cell entry protein [K02067]
MGAD_44780: mammalian cell entry protein [K02067]
MGAD_44790: mammalian cell entry protein [K02067]
MGAD_52740: virulence factor [K02067]
mce3B_2 (MGAD_52750): Mce family protein Mce3B [K02067]
MGAD_52760: mammalian cell entry protein [K02067]
mce3D_2 (MGAD_52770): Mce family protein Mce3D [K02067]
lprM_2 (MGAD_52780): hypothetical protein [K02067]
MGAD_52790: mammalian cell entry protein [K02067]
MGAD_57330: virulence factor [K02067]
MGAD_57340: mammalian cell entry protein [K02067]
MGAD_57350: mammalian cell entry protein [K02067]
MGAD_57360: mammalian cell entry protein [K02067]
MGAD_57370: virulence factor Mce [K02067]
MGAD_57380: mammalian cell entry protein [K02067]
mce3A_2 (MGAD_58860): MCE-family protein MCE3A [K02067]
MGAD_58870: hypothetical protein [K02067]
MGAD_58880: hypothetical protein [K02067]
mce3C_2 (MGAD_58900): Mce family protein Mce3C [K02067]
mce3D_3 (MGAD_58910): Mce family protein Mce3D [K02067]
MGAD_58920: hypothetical protein [K02067]
MGAD_58930: hypothetical protein [K02067]
mce3A_1 (MGAD_00240): MCE-family protein MCE3A [K02067]
MGAD_00250: hypothetical protein [K02067]
mce3C_1 (MGAD_00270): Mce family protein Mce3C [K02067]
MGAD_00280: hypothetical protein [K02067]
lprM_1 (MGAD_00310): hypothetical protein [K02067]
mce3F (MGAD_00320): Mce family protein Mce3F [K02067]
MGAD_23270: putative Mce family protein [K02067]
MGAD_23280: putative YrbE family protein [K02066]
MGAD_23290: putative YrbE family protein [K02066]
MGAD_32060: ABC transporter permease [K02066]
MGAD_32070: ABC transporter permease [K02066]
yrbE4B (MGAD_36740): ABC transporter permease [K02066]
MGAD_36750: ABC transporter permease [K02066]
MGAD_44720: ABC transporter permease [K02066]
MGAD_44730: ABC transporter permease [K02066]
MGAD_52720: ABC transporter permease [K02066]
MGAD_52730: ABC transporter permease [K02066]
MGAD_57310: ABC transporter permease [K02066]
MGAD_57320: ABC transporter permease [K02066]
yrbE3A (MGAD_58840): integral membrane protein [K02066]
yrbE3B_2 (MGAD_58850): integral membrane protein [K02066]
MGAD_00220: hypothetical protein [K02066]
yrbE3B_1 (MGAD_00230): integral membrane protein [K02066]
mkl (MGAD_28550): putative ribonucleotide transport ATP-binding protein mkl [K02065]
MGAD_35460: phosphate-binding protein PstS [K02040]
MGAD_35450: phosphate transport system permease protein [K02037]
MGAD_35440: phosphate transport system permease protein PstA [K02038]
pstB (MGAD_35430): phosphate import ATP-binding protein PstB [K02036; EC 7.3.2.1]
MGAD_29540: glutamine ABC transporter permease [K10036, K10037]
MGAD_29530: glutamine ABC transporter ATP-binding protein [K10038; EC 7.4.2.1]
MGAD_15290: glutamate-binding protein [K10005]
MGAD_15300: glutamate ABC transporter permease [K10006]
MGAD_15320: glutamate ABC transporter permease [K10007]
MGAD_15280: arginine ABC transporter ATP-binding protein [K10008; EC 7.4.2.1]
MGAD_39730: ABC transporter substrate-binding protein [K02424, K10009]
MGAD_39740: ABC transporter ATP-binding protein [K10010; EC 7.4.2.1]
MGAD_05170: branched chain amino acid ABC transporter substrate-binding protein [K01999]
MGAD_17590: hypothetical protein [K01999]
MGAD_17660: hypothetical protein [K01999]
MGAD_05180: branched-chain amino acid ABC transporter permease [K01997]
MGAD_05190: branched-chain amino acid ABC transporter permease [K01998]
MGAD_05200: ABC transporter ATP-binding protein [K01995]
MGAD_05210: ABC transporter ATP-binding protein [K01996]
MGAD_13330: urea ABC transporter substrate-binding protein [K11959]
MGAD_13340: branched-chain amino acid ABC transporter permease [K11960]
MGAD_13350: urea ABC transporter permease subunit UrtC [K11961]
MGAD_13360: ABC transporter ATP-binding protein [K11962]
MGAD_13370: ABC transporter ATP-binding protein [K11963]
MGAD_54830: hypothetical protein [K13889]
MGAD_54860: peptide ABC transporter permease [K13890]
oppC (MGAD_54850): ABC transporter permease [K13891]
oppD (MGAD_54840): ABC transporter ATP-binding protein [K13892]
MGAD_16320: membrane protein [K02009]
cbiM (MGAD_16330): cobalamin biosynthesis protein CbiM [K02007]
cbiQ (MGAD_16310): cobalt ECF transporter T component CbiQ [K02008]
MGAD_16300: cobalt ABC transporter ATP-binding protein [K02006]
MGAD_01960: hypothetical protein [K16785]
MGAD_40390: sugar ABC transporter permease [K09690]
MGAD_40370: ABC transporter ATP-binding protein [K09691; EC 7.5.2.14]
MGAD_14560: fluoroquinolones export permease Rv2686c/MT2760 [K16905]
MGAD_14570: fluoroquinolones export permease Rv2687c/MT2761 [K16906]
MGAD_14580: fluoroquinolones export ATP-binding protein MT2762 [K16907; EC 7.6.2.-]
ftsX (MGAD_23480): cell division protein FtsX [K09811]
ftsE (MGAD_23490): cell division ATP-binding protein FtsE [K09812]
MGAD_01630: hypothetical ABC transporter ATP-binding protein [K14698; EC 7.-.-.-]
MGAD_01620: hypothetical ABC transporter ATP-binding protein [K14699; EC 7.-.-.-]
MGAD_59080: hypothetical protein [K18890]
MGAD_54670: ABC transporter ATP-binding protein [K18887]
MGAD_05030: putative ATP-binding protein ABC transporter CydC [K16012]
cydD (MGAD_05040): thiol reductant ABC exporter subunit CydD [K16013]
MGAD_07430: ABC transporter permease [K02471]
